A KEGG organism pathway
Organism: Polynucleobacter arcticus (Prokaryotes > Bacteria > Betaproteobacteria > Polynucleobacter)
Derived from the reference map by orthology, which does not show that the pathway is active here.

## Reaction sequence 1 (genes listed for only part of it)
Step 1: Propanoyl-CoA => (S)-Methylmalonyl-CoA. ATP + Propanoyl-CoA + HCO3- <=> ADP + Orthophosphate + (S)-Methylmalonyl-CoA (R01859, EC 6.4.1.3). Catalysed by propionyl-CoA carboxylase alpha subunit: accC (DN92_05735); propionyl-CoA carboxylase beta subunit: DN92_05740.
Step 2: (S)-Methylmalonyl-CoA <=> (R)-Methylmalonyl-CoA. Reaction R02765. No gene is listed for this step.
Step 3: (R)-Methylmalonyl-CoA <=> Succinyl-CoA (R00833, EC 5.4.99.2). Catalysed by methylmalonyl-CoA mutase: DN92_05750.

## Further reactions
Propenoyl-CoA <=> 3-Hydroxypropionyl-CoA. 3-Hydroxypropionyl-CoA <=> Propenoyl-CoA + H2O (R03045, EC 4.2.1.17). Catalysed by enoyl-CoA hydratase: DN92_00780.
3-Oxopropanoate => Acetyl-CoA. 3-Oxopropanoate + CoA + NAD+ <=> Acetyl-CoA + CO2 + NADH + H+ (R00705, EC 1.2.1.18, 1.2.1.27). Catalysed by malonate-semialdehyde dehydrogenase (acetylating) / methylmalonate-semialdehyde dehydrogenase: mmsA (DN92_04670).
3-Oxopropanoate => Acetyl-CoA. 3-Oxopropanoate + CoA + NADP+ <=> Acetyl-CoA + CO2 + NADPH + H+ (R00706, EC 1.2.1.18). Catalysed by malonate-semialdehyde dehydrogenase (acetylating) / methylmalonate-semialdehyde dehydrogenase: mmsA.
(Z)-But-2-ene-1,2,3-tricarboxylate <=> (2S,3R)-3-Hydroxybutane-1,2,3-tricarboxylate. (2S,3R)-3-Hydroxybutane-1,2,3-tricarboxylate <=> (Z)-But-2-ene-1,2,3-tricarboxylate + H2O (R04425, EC 4.2.1.99). Catalysed by aconitate hydratase 2 / 2-methylisocitrate dehydratase: DN92_05585.
(2S,3R)-3-Hydroxybutane-1,2,3-tricarboxylate <=> Succinate. (2S,3R)-3-Hydroxybutane-1,2,3-tricarboxylate <=> Pyruvate + Succinate (R00409, EC 4.1.3.30). Catalysed by isocitrate/methylisocitrate lyase: DN92_07710.
Propanoyl-CoA <=> Propionyladenylate. Propionyladenylate + CoA <=> AMP + Propanoyl-CoA (R00926, EC 6.2.1.1, 6.2.1.17). Catalysed by acetyl-CoA synthetase: acs (DN92_04155); propionyl-CoA synthetase: DN92_04730.
Propionyladenylate <=> Propanoate. ATP + Propanoate <=> Diphosphate + Propionyladenylate (R01354, EC 6.2.1.1, 6.2.1.17). Catalysed by acetyl-CoA synthetase: acs; propionyl-CoA synthetase: DN92_04730.
Enzyme N6-(dihydrolipoyl)lysine => Enzyme N6-(lipoyl)lysine. Enzyme N6-(dihydrolipoyl)lysine + NAD+ <=> Enzyme N6-(lipoyl)lysine + NADH + H+ (R07618, EC 1.8.1.4). Catalysed by dihydrolipoyl dehydrogenase: lpdA (DN92_05150), lpdA (DN92_06025).
Propenoyl-CoA => Propanoyl-CoA. Propanoyl-CoA + NADP+ <=> Propenoyl-CoA + NADPH + H+ (R00919, EC 1.3.1.-). Catalysed by acrylyl-CoA reductase (NADPH): DN92_10105.
3-Oxopropanoate <=> beta-Alanine. L-Alanine + 3-Oxopropanoate <=> Pyruvate + beta-Alanine (R00907, EC 2.6.1.18). Catalysed by beta-alanine--pyruvate transaminase: DN92_04055.
Acetyl-CoA => Malonyl-CoA. ATP + Acetyl-CoA + HCO3- <=> ADP + Orthophosphate + Malonyl-CoA (R00742, EC 6.4.1.2). Catalysed by acetyl-CoA carboxylase, biotin carboxylase subunit: accC (DN92_01065); acetyl-CoA carboxylase carboxyl transferase subunit alpha: DN92_05935; acetyl-CoA carboxylase carboxyl transferase subunit beta: DN92_05330; acetyl-CoA carboxylase biotin carboxyl carrier protein: DN92_01070.
Malonyl-CoA => Acetyl-CoA. Malonyl-CoA <=> Acetyl-CoA + CO2 (R00233, EC 4.1.1.9). Catalysed by malonyl-CoA decarboxylase: DN92_02650.
(S)-Methylmalonate semialdehyde => Propanoyl-CoA. (S)-Methylmalonate semialdehyde + CoA + NAD+ <=> Propanoyl-CoA + CO2 + NADH + H+ (R00935, EC 1.2.1.27). Catalysed by malonate-semialdehyde dehydrogenase (acetylating) / methylmalonate-semialdehyde dehydrogenase: mmsA.
Succinate <=> Succinyl-CoA. ATP + Succinate + CoA <=> ADP + Orthophosphate + Succinyl-CoA (R00405, EC 6.2.1.5). Catalysed by succinyl-CoA synthetase alpha subunit: DN92_09380; succinyl-CoA synthetase beta subunit: DN92_09385.

## Compounds on the reference map, across all species
Acetyl-CoA; Succinate; Thiamin diphosphate; Malonyl-CoA; Succinyl-CoA; beta-Alanine; Propanoyl-CoA; 2-Oxobutanoate; Glycerone phosphate; Propanoate; (S)-Lactate; 3-Oxopropanoate; (S)-Lactaldehyde; Propanal; Acrylic acid; Methylglyoxal; Propane-1,2-diol; (S)-Methylmalonyl-CoA; Propynoate; Lactoyl-CoA; Propenoyl-CoA; 3-Hydroxypropanoate; (R)-Methylmalonyl-CoA; Methylmalonate; 2-Methylcitrate; beta-Alanyl-CoA; Propanoyl phosphate; (Z)-But-2-ene-1,2,3-tricarboxylate; (2S,3R)-3-Hydroxybutane-1,2,3-tricarboxylate; Hydroxyacetone; 3-Hydroxypropionyl-CoA; Propane-1-ol; Propionyladenylate; 2-Hydroxybutanoic acid; 3-Oxopropionyl-CoA; (S)-Methylmalonate semialdehyde; Enzyme N6-(lipoyl)lysine; Enzyme N6-(dihydrolipoyl)lysine; 2-(alpha-Hydroxypropyl)thiamine diphosphate; Enzyme N6-(S-propyldihydrolipoyl)lysine; 2-Methyl-trans-aconitate

This pathway is Propanoate metabolism - Polynucleobacter arcticus.
KEGG pathway pard00640
Class: Metabolism > Carbohydrate metabolism

## Related pathways
Glycolysis / Gluconeogenesis; Citrate cycle (TCA cycle); Glycine, serine and threonine metabolism; Cysteine and methionine metabolism; Valine, leucine and isoleucine degradation; beta-Alanine metabolism; Pyruvate metabolism; C5-Branched dibasic acid metabolism; Pantothenate and CoA biosynthesis
